L-proline degradation into L-glutamate in Flavobacterium xinjiangense

Class: Amino-acid degradation. Proteins placed by automatic annotation (unreviewed entries).

Sub-pathway: L-glutamate from L-proline
Step 2 of 2: L-glutamate gamma-semialdehyde dehydrogenase (EC 1.2.1.88). Genes: SAMN05216269_101257 (A0A1M7DWH6)
  L-glutamate 5-semialdehyde + NAD(+) + H2O = L-glutamate + NADH + 2 H(+) [RHEA:30235]
